Tetrahydrofolate biosynthesis in Saccharimonas aalborgensis (SeqCode)

Class: Cofactor biosynthesis. Proteins placed by automatic annotation (unreviewed entries).

Sub-pathway: 5,6,7,8-tetrahydrofolate from 7,8-dihydrofolate
Step 1 of 1: dihydrofolate reductase (EC 1.5.1.3). Genes: L336_0949 (R4PLX3)
  (6S)-5,6,7,8-tetrahydrofolate + NADP(+) = 7,8-dihydrofolate + NADPH + H(+) [RHEA:15009]
